Organism: Auxenochlorella protothecoides. Proteins placed by automatic annotation (unreviewed entries).

Other members. Genes: F751_2524 (A0A087SIX8)

Pathway: dimethylallyl diphosphate biosynthesis (isoprenoid biosynthesis) in Auxenochlorella protothecoides.
